Organism: Solanum lycopersicum
Source: PlantRegMap
Method: promoter scan with the factor's binding motif, no further support

Genes with the motif in their promoter (447):
ABCG11 ABCG54 ABCI2 ACO2 ACS5 AIM1 Aucsia-1 COP1 ERF-B5 LysRS PME3 RAD51 Solyc00g005070.1 Solyc00g005860.1 Solyc00g006090.1 Solyc00g007310.1 Solyc00g008140.1 Solyc00g008690.1 Solyc00g009080.2 Solyc00g009650.1 Solyc00g012090.1 Solyc00g013770.1 Solyc00g027130.1 Solyc00g027650.1 Solyc00g031040.1
Solyc00g034010.1 Solyc00g041220.1 Solyc00g090650.1 Solyc00g125260.1 Solyc00g139760.1 Solyc00g304630.1 Solyc01g005560.2 Solyc01g007800.2 Solyc01g008830.1 Solyc01g009450.2 Solyc01g009870.2 Solyc01g010070.1 Solyc01g014090.1 Solyc01g015160.1 Solyc01g017920.1 Solyc01g020270.1 Solyc01g056610.1 Solyc01g057120.1 Solyc01g057330.1 Solyc01g057850.2 Solyc01g058430.1 Solyc01g060250.2 Solyc01g065560.2 Solyc01g068040.1 Solyc01g080390.1
Solyc01g087540.2 Solyc01g090020.1 Solyc01g090060.1 Solyc01g091500.2 Solyc01g094070.2 Solyc01g094430.1 Solyc01g094710.1 Solyc01g095560.2 Solyc01g095610.2 Solyc01g097350.2 Solyc01g103500.2 Solyc01g103650.2 Solyc01g103670.2 Solyc01g103710.2 Solyc01g105410.2 Solyc01g106070.1 Solyc01g106570.2 Solyc01g107200.2 Solyc01g107400.2 Solyc01g107430.2 Solyc01g107500.2 Solyc01g107510.2 Solyc01g108280.2 Solyc01g111190.2 Solyc01g111670.2
Solyc02g005060.1 Solyc02g005130.1 Solyc02g005270.1 Solyc02g005330.1 Solyc02g010600.1 Solyc02g014160.1 Solyc02g014540.1 Solyc02g014620.1 Solyc02g014680.1 Solyc02g021320.1 Solyc02g023960.1 Solyc02g031740.2 Solyc02g032290.1 Solyc02g032690.1 Solyc02g036400.1 Solyc02g036420.1 Solyc02g037630.1 Solyc02g063290.2 Solyc02g064730.2 Solyc02g065110.2 Solyc02g065560.1 Solyc02g067040.2 Solyc02g067830.2 Solyc02g071840.1 Solyc02g072090.1
Solyc02g072540.2 Solyc02g072570.1 Solyc02g076820.2 Solyc02g079130.2 Solyc02g081200.1 Solyc02g083190.1 Solyc02g083330.1 Solyc02g085220.2 Solyc02g089140.2 Solyc02g089300.2 Solyc02g089990.1 Solyc02g090660.1 Solyc02g090960.1 Solyc02g091120.2 Solyc02g091750.2 Solyc02g092330.2 Solyc02g093330.2 Solyc02g093710.1 Solyc03g005620.2 Solyc03g005920.2 Solyc03g006000.2 Solyc03g013540.1 Solyc03g013560.1 Solyc03g013570.1 Solyc03g025490.2
Solyc03g026030.1 Solyc03g031500.1 Solyc03g033510.2 Solyc03g033840.2 Solyc03g033980.2 Solyc03g034170.2 Solyc03g034260.1 Solyc03g043780.1 Solyc03g044490.1 Solyc03g044550.1 Solyc03g044560.1 Solyc03g044670.1 Solyc03g044700.1 Solyc03g044720.1 Solyc03g058320.1 Solyc03g062960.1 Solyc03g063300.1 Solyc03g065140.1 Solyc03g070430.1 Solyc03g078130.1 Solyc03g082950.2 Solyc03g083020.2 Solyc03g083350.2 Solyc03g083950.1 Solyc03g093480.2
Solyc03g095420.1 Solyc03g097000.2 Solyc03g098290.2 Solyc03g098540.1 Solyc03g112280.2 Solyc03g113380.2 Solyc03g114690.2 Solyc03g115780.1 Solyc03g115950.2 Solyc03g116350.2 Solyc03g116730.2 Solyc03g116750.2 Solyc03g116760.2 Solyc03g119560.1 Solyc03g119620.1 Solyc03g119660.1 Solyc03g120200.1 Solyc03g120880.2 Solyc03g121340.1 Solyc04g007040.1 Solyc04g007120.2 Solyc04g007130.1 Solyc04g007410.2 Solyc04g008500.2 Solyc04g009410.2
Solyc04g010080.2 Solyc04g012010.2 Solyc04g014420.2 Solyc04g015940.2 Solyc04g017830.1 Solyc04g024470.1 Solyc04g024640.1 Solyc04g024690.1 Solyc04g025620.1 Solyc04g026380.2 Solyc04g039690.1 Solyc04g049660.1 Solyc04g049920.2 Solyc04g051180.1 Solyc04g051380.1 Solyc04g051630.1 Solyc04g051830.2 Solyc04g052990.1 Solyc04g053020.1 Solyc04g053040.2 Solyc04g054440.1 Solyc04g056400.2 Solyc04g058010.2 Solyc04g071220.1 Solyc04g071380.1
Solyc04g072560.2 Solyc04g072920.2 Solyc04g074190.2 Solyc04g074580.1 Solyc04g076600.1 Solyc04g076930.1 Solyc04g077040.2 Solyc04g077110.2 Solyc04g078660.1 Solyc04g078670.2 Solyc04g079990.2 Solyc04g080770.2 Solyc04g080810.2 Solyc04g082450.2 Solyc04g082790.2 Solyc05g006570.1 Solyc05g006820.2 Solyc05g009150.2 Solyc05g010350.2 Solyc05g012990.1 Solyc05g013860.2 Solyc05g015050.2 Solyc05g015440.1 Solyc05g015560.1 Solyc05g015820.2
Solyc05g016380.2 Solyc05g016600.1 Solyc05g016670.1 Solyc05g021350.1 Solyc05g021360.1 Solyc05g025610.1 Solyc05g026260.1 Solyc05g041970.1 Solyc05g042190.1 Solyc05g043210.1 Solyc05g051560.2 Solyc05g052640.2 Solyc05g052810.2 Solyc05g053910.1 Solyc05g054170.2 Solyc05g056160.2 Solyc06g007320.2 Solyc06g007610.2 Solyc06g009440.1 Solyc06g010150.1 Solyc06g019130.1 Solyc06g030440.1 Solyc06g036270.1 Solyc06g042970.1 Solyc06g043360.1
Solyc06g051340.1 Solyc06g051370.1 Solyc06g051780.2 Solyc06g062590.2 Solyc06g064650.2 Solyc06g065910.2 Solyc06g066380.1 Solyc06g068410.2 Solyc06g068930.1 Solyc06g068970.2 Solyc06g069190.2 Solyc06g069580.2 Solyc06g069830.1 Solyc06g071050.2 Solyc06g071670.1 Solyc06g071930.1 Solyc06g072880.1 Solyc06g073030.1 Solyc06g074180.1 Solyc06g074620.2 Solyc06g075680.1 Solyc06g076200.1 Solyc06g076240.1 Solyc06g082120.2 Solyc06g082870.2
Solyc07g005330.2 Solyc07g005410.2 Solyc07g008800.2 Solyc07g009430.1 Solyc07g015990.1 Solyc07g017380.1 Solyc07g017870.1 Solyc07g020930.1 Solyc07g023940.1 Solyc07g025300.1 Solyc07g041090.1 Solyc07g043150.1 Solyc07g052290.1 Solyc07g052510.2 Solyc07g054900.2 Solyc07g054930.2 Solyc07g055670.1 Solyc07g061920.2 Solyc07g063970.2 Solyc07g065260.2 Solyc07g066090.2 Solyc07g066280.2 Solyc08g005370.1 Solyc08g006830.2 Solyc08g008290.2
Solyc08g014460.1 Solyc08g016440.2 Solyc08g016510.2 Solyc08g016600.1 Solyc08g023280.2 Solyc08g023390.1 Solyc08g029270.1 Solyc08g036520.2 Solyc08g041800.2 Solyc08g062570.1 Solyc08g065230.1 Solyc08g065700.1 Solyc08g067540.1 Solyc08g067900.2 Solyc08g068010.1 Solyc08g068720.1 Solyc08g074670.2 Solyc08g074710.1 Solyc08g074730.1 Solyc08g075060.2 Solyc08g075310.2 Solyc08g075920.2 Solyc08g077540.1 Solyc08g078330.2 Solyc08g078710.1
Solyc08g079300.2 Solyc08g079560.1 Solyc08g080530.1 Solyc08g080600.1 Solyc08g082480.2 Solyc09g009940.2 Solyc09g009950.2 Solyc09g011040.1 Solyc09g011450.2 Solyc09g011670.2 Solyc09g012050.1 Solyc09g015430.2 Solyc09g030410.1 Solyc09g042680.1 Solyc09g050050.1 Solyc09g056250.1 Solyc09g059320.1 Solyc09g059760.1 Solyc09g059790.1 Solyc09g061240.1 Solyc09g075270.1 Solyc09g075520.1 Solyc09g075860.2 Solyc09g082950.1 Solyc09g090130.2
Solyc09g090800.1 Solyc09g090830.2 Solyc09g091130.2 Solyc09g091580.2 Solyc10g005730.2 Solyc10g006680.1 Solyc10g007220.1 Solyc10g008280.2 Solyc10g009070.2 Solyc10g009650.1 Solyc10g012060.2 Solyc10g017830.1 Solyc10g018690.1 Solyc10g036600.1 Solyc10g036650.1 Solyc10g039350.1 Solyc10g046800.1 Solyc10g050440.1 Solyc10g053940.1 Solyc10g061910.1 Solyc10g074660.1 Solyc10g078640.1 Solyc10g078800.1 Solyc10g081630.1 Solyc10g085680.1
Solyc11g006500.1 Solyc11g007600.1 Solyc11g008270.1 Solyc11g008280.1 Solyc11g012140.1 Solyc11g012540.1 Solyc11g013600.1 Solyc11g013670.1 Solyc11g013680.1 Solyc11g013720.1 Solyc11g015890.1 Solyc11g020180.1 Solyc11g020480.1 Solyc11g028340.1 Solyc11g030640.1 Solyc11g039890.1 Solyc11g042490.1 Solyc11g042530.1 Solyc11g043090.1 Solyc11g044460.1 Solyc11g045050.1 Solyc11g045130.1 Solyc11g045410.1 Solyc11g050700.1 Solyc11g062150.1
Solyc11g062340.1 Solyc11g064870.1 Solyc11g065130.1 Solyc11g065650.1 Solyc11g065760.1 Solyc11g066450.1 Solyc11g066640.1 Solyc11g067080.1 Solyc11g068850.1 Solyc11g069930.1 Solyc11g072880.1 Solyc12g005000.1 Solyc12g006480.1 Solyc12g006590.1 Solyc12g006600.1 Solyc12g007290.1 Solyc12g007300.1 Solyc12g008450.1 Solyc12g008680.1 Solyc12g008850.1 Solyc12g010110.1 Solyc12g010880.1 Solyc12g011170.1 Solyc12g014450.1 Solyc12g014600.1
Solyc12g019110.1 Solyc12g019280.1 Solyc12g026450.1 Solyc12g035630.1 Solyc12g038920.1 Solyc12g039140.1 Solyc12g040760.1 Solyc12g042010.1 Solyc12g042600.1 Solyc12g042750.1 Solyc12g044220.1 Solyc12g044450.1 Solyc12g049320.1 Solyc12g049400.1 Solyc12g062660.1 Solyc12g062730.1 Solyc12g062960.1 Solyc12g088060.1 Solyc12g088830.1 Solyc12g097050.1 Solyc12g098990.1 Solyc12g099640.1

Regulon: Solyc05g026180.1 targets
